EMBL GEMs Micromonospora nigra DSM 43818: Pyrimidine metabolism
Organism: Micromonospora nigra DSM 43818
3 reactions and 2 genes.
The model file names no subsystems; reactions are grouped by the subsystem or pathway that their identifiers have in BiGG, VMH, KEGG or MetaCyc, so a group may be only a fragment of its pathway.

1. DCTP deaminase (DCTPD2), EC 3.5.4.13
   CTP + H+ + H2O → Ammonium + UTP  (cytosol)
   Genes: WP_091081494.1

2. ITP:cytidine 5'-phosphotransferase (ITCY), EC 2.7.1.48
   Cytidine + ITP → CMP + H+ + IDP  (cytosol)
   Genes: WP_091078901.1

3. Uridine kinase (ITP:Uridine) (URIK3), EC 2.7.1.48
   ITP + Uridine → H+ + IDP + UMP  (cytosol)
   Genes: WP_091078901.1